Carbohydrate metabolism > starch metabolism > biosynthesis > plastidial phosphoglucomutase
Capsicum annuum, MapMan bin assignment (PLAZA 5.0)

Identifier: 3.2.2.2
Parent bin: Carbohydrate metabolism > starch metabolism > biosynthesis

Genes assigned to this bin (1):
- CAN.G1182.5
